Flp/Tad pili in Dermatobacter hominis Kera-3

Genome GCF_020715685.1 (Actinomycetota); 8 of 12 orthologous groups present.

- CpaB, Flp/Tad pilus assembly protein CpaB/RcpC (COG3745): LH044_RS00680 (WP_227757873.1, 295 aa), LH044_RS21045 (WP_227757603.1, 194 aa)
- CpaE, Flp/Tad pilus assembly ATPase CpaE/TadZ, contains N-terminal REC/TadZ_N domain (COG4963): LH044_RS00685 (WP_227757874.1, 408 aa), LH044_RS13845 (WP_227756172.1, 240 aa), LH044_RS21040 (WP_227757602.1, 422 aa)
- CpaF, Flp/Tad pilus assembly ATPase CpaF/TadA (COG4962): LH044_RS00690 (WP_227757875.1, 497 aa), LH044_RS13850 (WP_227756173.1, 370 aa), LH044_RS21035 (WP_227757601.1, 433 aa)
- Flp, Flp/Tad pilus pilin protein Flp (COG3847): LH044_RS04290 (WP_227758566.1, 61 aa), LH044_RS04300 (WP_227758568.1, 97 aa), LH044_RS20200 (WP_227757444.1, 60 aa)
- TadB, Flp/Tad pilus assembly platform protein TadB (COG4965): LH044_RS00695 (WP_227757876.1, 653 aa), LH044_RS13855 (WP_227756174.1, 228 aa), LH044_RS21030 (WP_227757600.1, 293 aa)
- TadC, Flp/Tad pilus assembly platform protein TadC (COG2064): LH044_RS00700 (WP_227757877.1, 308 aa), LH044_RS21025 (WP_227757599.1, 298 aa)
- TadD, Flp/Tad pilus assembly pilotin TadD, contains TPR repeats (COG5010): LH044_RS16950 (WP_227756771.1, 448 aa)
- TadE, Flp/Tad pilus assembly protein TadE/TadG (TadG includes C-terminal von Willebrand factor A (vWFA) domain) (COG4961): LH044_RS02885 (WP_227758295.1, 220 aa), LH044_RS17545 (WP_227756888.1, 169 aa)
Not found in this genome: CpaA (COG4960), CpaC (COG4964), RcpB (COG6008), TadF (COG6007)
